Organism: Bauldia litoralis. Proteins placed by automatic annotation (unreviewed entries).

Sub-pathway: heme O from protoheme
Step 1 of 1: heme o synthase (EC 2.5.1.141). Genes: ctaB (SAMN02982931_02122, A0A1G6C6H5)
  heme b + (2E,6E)-farnesyl diphosphate + H2O = Fe(II)-heme o + diphosphate [RHEA:28070]

Pathway: heme O biosynthesis (porphyrin-containing compound metabolism) in Bauldia litoralis.
